Organism: Physcomitrella patens
Source: MossCyc enzyme list, placed on PMN pathways by enzyme name (computationally predicted pathway/genome database)

Reaction steps:
1. NADPH + H2O => (S)-NADPHX (spontaneous)
   follows step 2
2. ATP + (S)-NADPHX => NADPH + ADP + phosphate + H+ (EC 4.2.1.93)
   enzyme: ATP-dependent NADPH-hydrate dehydratase, encoded by Pp3c8_1650
   follows step 4
3. NADPH + H2O => (R)-NADPHX (spontaneous)
4. (R)-NADPHX => (S)-NADPHX (EC 5.1.99.6)
   enzyme: NADPHX epimerase, encoded by Pp3c2_19610

Genes (2): Pp3c8_1650, Pp3c2_19610

This is the pathway NADPH repair (eukaryotes)

Identifier: PWY-8137
Pathway class: Generation of Precursor Metabolites and Energy
Expected taxonomic range: Eukaryota
References: PMID 21994945

Summary (from the reference record of this pathway):
NADPHX is a hydrated form of NADPH, where the hydroxyl group is attached at position 6 of the nicotinamide moiety. NAD(P)H spontaneously hydrates to both the (6S)- and (6R)- isomers. NADHX and NADPHX are inhibitors of several dehydrogenases [PMID 9851831] and it is thus important to eliminate them. This is achieved in eukaryotes by the combined action of two enzymes: EC 4.2.1.93, converts (S)-NADPHX back to NADPH at the expense of ATP. Since both (S)-NADPHX and (R)-NADPHX are formed, but the dehydratase can only dehydrate the S-form, a second enzyme, EC 5.1.99.6, epimerizes the R form to a 60:40 ratio of S/R forms [PMID 21994945]. In prokaryotes the two activities are catalyzed by a single bifunctional enzyme. The dehydratase activity of the prokaryotic enzyme is ADP-dependent, unlike the ATP-dependent eukaryotic enzyme [PMID 21994945] (see NADPH repair (prokaryotes)).
